EMBL GEMs Filomicrobium insigne CGMCC 1 6497: Anaplerotic Reactions
Organism: Filomicrobium insigne CGMCC 1 6497
5 reactions and 6 genes.
The model file names no subsystems; reactions are grouped by the subsystem or pathway that their identifiers have in BiGG, VMH, KEGG or MetaCyc, so a group may be only a fragment of its pathway.

reaction | equation | compartment | EC | gene rule | PMID
ME2: Malic enzyme (NADP) | L-Malate + Nicotinamide adenine dinucleotide phosphate => CO2 + Nicotinamide adenine dinucleotide phosphate - reduced + Pyruvate | cytosol | 1.1.1.40 | WP_090225910.1 | -
PPA: Inorganic diphosphatase | H2O + Diphosphate => H+ + 2 Phosphate | cytosol | 3.6.1.1 | WP_046476895.1 or WP_046479120.1 or WP_090228565.1 | -
PPA2: Inorganic triphosphatase | H2O + Inorganic triphosphate => H+ + Phosphate + Diphosphate | cytosol | 3.6.1.25 | WP_046479120.1 or WP_090228565.1 | -
PPC: Phosphoenolpyruvate carboxylase | CO2 + H2O + Phosphoenolpyruvate => H+ + Oxaloacetate + Phosphate | cytosol | 4.1.1.31 | WP_046477329.1 | -
PPCK: Phosphoenolpyruvate carboxykinase | ATP + Oxaloacetate => ADP + CO2 + Phosphoenolpyruvate | cytosol | 4.1.1.49 | WP_046480142.1 | -